UMP biosynthesis via salvage pathway in Stackebrandtia nassauensis DSM 44728

Class: Pyrimidine metabolism. Proteins placed by automatic annotation (unreviewed entries).

Other members. Genes: Snas_0744 (D3Q7V1)
